A KEGG organism pathway
Organism: Paralcaligenes sp. KSB-10 (Prokaryotes > Bacteria > Betaproteobacteria > Paralcaligenes)
Projected from a reference pathway through KEGG orthologs, so not all of it need apply to this organism.

Reactions
(3S,6R)-6-Isopropenyl-3-methyl-2-oxo-oxepanone => (5R)-6-Hydroxy-5-isopropenyl-2-methylhexanoate. (3S,6R)-6-Isopropenyl-3-methyl-2-oxo-oxepanone + H2O <=> (5R)-6-Hydroxy-5-isopropenyl-2-methylhexanoate (R06391, EC 3.1.1.83). Catalysed by epsilon-lactone hydrolase: LSG25_19580.
(4R,7R)-4-Isopropenyl-7-methyl-2-oxo-oxepanone => (3R)-6-Hydroxy-3-isopropenyl-heptanoate. (4R,7R)-4-Isopropenyl-7-methyl-2-oxo-oxepanone + H2O <=> (3R)-6-Hydroxy-3-isopropenyl-heptanoate (R06390, EC 3.1.1.83). Catalysed by epsilon-lactone hydrolase: LSG25_19580.
Perillyl aldehyde => Perillic acid. Perillyl aldehyde + H2O + NAD+ <=> Perillic acid + NADH + H+ (R06366, EC 1.2.1.3). Catalysed by aldehyde dehydrogenase (NAD+): LSG25_10700.
(3S,6S)-6-Isopropenyl-3-methyl-2-oxo-oxepanone => (5S)-6-Hydroxy-5-isopropenyl-2-methylhexanoate. (3S,6S)-6-Isopropenyl-3-methyl-2-oxo-oxepanone + H2O <=> (5S)-6-Hydroxy-5-isopropenyl-2-methylhexanoate (R06393, EC 3.1.1.83). Catalysed by epsilon-lactone hydrolase: LSG25_19580.
(4S,7R)-4-Isopropenyl-7-methyl-2-oxo-oxepanone => (3S)-6-Hydroxy-3-isopropenyl-heptanoate. (4S,7R)-4-Isopropenyl-7-methyl-2-oxo-oxepanone + H2O <=> (3S)-6-Hydroxy-3-isopropenyl-heptanoate (R06392, EC 3.1.1.83). Catalysed by epsilon-lactone hydrolase: LSG25_19580.

The pathway described above: Limonene and pinene degradation - Paralcaligenes sp. KSB-10
KEGG pathway park00903
Class: Metabolism > Metabolism of terpenoids and polyketides
